# Base excision repair - Microbacterium oryzae
KEGG pathway moj03410
Organism: Microbacterium oryzae (Prokaryotes > Bacteria > Actinomycetota > Microbacterium)
The steps and any description are KEGG's general ones. This genome's genes are matched to them by orthology.
Class: Genetic Information Processing > Replication and repair

Base excision repair (BER) is the predominant DNA damage repair pathway for the processing of small base lesions, derived from oxidation and alkylation damages. BER is normally defined as DNA repair initiated by lesion-specific DNA glycosylases and completed by either of the two sub-pathways: short-patch BER where only one nucleotide is replaced and long-patch BER where 2-13 nucleotides are replaced. Each sub-pathway of BER relies on the formation of protein complexes that assemble at the site of the DNA lesion and facilitate repair in a coordinated fashion. This process of complex formation appears to provide an increase in specificity and efficiency to the BER pathway, thereby facilitating the maintenance of genome integrity by preventing the accumulation of highly toxic repair intermediates.

## Genes
- D7D94_06825: uracil-DNA glycosylase [K03648; EC 3.2.2.27]
- D7D94_06450: A/G-specific adenine glycosylase [K03575; EC 3.2.2.31]
- D7D94_10000: DNA-3-methyladenine glycosylase [K03652; EC 3.2.2.21]
- D7D94_04380: bifunctional DNA-formamidopyrimidine glycosylase/DNA-(apurinic or apyrimidinic site) lyase [K10563; EC 3.2.2.23, 4.2.99.18]
- D7D94_13340: Fpg/Nei family DNA glycosylase [K10563; EC 3.2.2.23, 4.2.99.18]
- D7D94_02450: Fpg/Nei family DNA glycosylase [K05522; EC 3.2.2.-, 4.2.99.18]
- D7D94_08095: Fpg/Nei family DNA glycosylase [K05522; EC 3.2.2.-, 4.2.99.18]
- D7D94_13820: DNA-3-methyladenine glycosylase 2 family protein [K13529; EC 3.2.2.21]
- D7D94_12070: DNA-3-methyladenine glycosylase I [K01246; EC 3.2.2.20]
- D7D94_00065: exodeoxyribonuclease III [K01142; EC 3.1.11.2]
- xth (D7D94_10275): exodeoxyribonuclease III [K01142; EC 3.1.11.2]
- D7D94_14165: exodeoxyribonuclease III [K01142; EC 3.1.11.2]
- polA (D7D94_03745): DNA polymerase I [K02335; EC 2.7.7.7]
- D7D94_08390: phosphoesterase [K07462; EC 3.1.-.-]
- ligA (D7D94_04065): NAD-dependent DNA ligase LigA [K01972; EC 6.5.1.2]
